Pathway: D-Amino acid metabolism - Pantoea alfalfae
KEGG pathway palf00470
Organism: Pantoea alfalfae (Prokaryotes > Bacteria > Enterobacteria > Pantoea)
The steps and any description are KEGG's general ones. This genome's genes are matched to them by orthology.
Class: Metabolism > Metabolism of other amino acids

Reactions
- L-Arginine <=> D-Arginine (R00567, EC 5.1.1.10). Catalysed by amino-acid racemase: K6R05_18810.
- L-Alanine <=> D-Alanine (R00401, EC 5.1.1.1). Catalysed by alanine racemase: dadX (K6R05_08505).
- D-Alanine => D-Alanyl-D-alanine. ATP + 2 D-Alanine <=> ADP + Orthophosphate + D-Alanyl-D-alanine (R01150, EC 6.3.2.4). Catalysed by D-alanine-D-alanine ligase: ddlA (K6R05_03015), K6R05_15560.
- L-Glutamine <=> D-Glutamine (R00579, EC 5.1.1.10). Catalysed by amino-acid racemase: K6R05_18810.
- D-Glutamine => D-Glutamate. D-Glutamine + H2O <=> D-Glutamate + Ammonia (R01579, EC 3.5.1.2). Catalysed by glutaminase: glsB (K6R05_21400).
- D-Glutamate => UDP-N-acetylmuramoyl-L-alanyl-D-glutamate. ATP + UDP-N-acetylmuramoyl-L-alanine + D-Glutamate <=> ADP + Orthophosphate + UDP-N-acetylmuramoyl-L-alanyl-D-glutamate (R02783, EC 6.3.2.9). Catalysed by UDP-N-acetylmuramoylalanine--D-glutamate ligase: murD (K6R05_15580).
- D-Glutamate => N-Acetyl-D-glutamate. D-Glutamate + Acetyl-CoA <=> N-Acetyl-D-glutamate + CoA (R13096, EC 2.3.1.-). Catalysed by D-glutamate N-acetyltransferase: K6R05_11035.
- N-Acetyl-D-glutamate <=> N-Acetyl-L-glutamate (R13097, EC 5.1.1.25). Catalysed by L-Ala-D/L-Glu epimerase / N-acetyl-D-glutamate racemase: ycjG (K6R05_09085), ycjG (K6R05_11030).
- L-Glutamate <=> D-Glutamate (R00260, EC 5.1.1.3). Catalysed by glutamate racemase: murI (K6R05_00955).
- L-Serine <=> D-Serine (R00589, EC 5.1.1.10). Catalysed by amino-acid racemase: K6R05_18810.
- L-Ornithine <=> D-Ornithine (R00672, EC 5.1.1.10). Catalysed by amino-acid racemase: K6R05_18810.
- D-Phenylalanine => Phenylpyruvate. D-Phenylalanine + H2O + Quinone <=> Phenylpyruvate + Ammonia + Hydroquinone (R01374, EC 1.4.5.1). Catalysed by D-amino-acid dehydrogenase: K6R05_08500.
- L-Cysteine <=> D-Cysteine (R00903, EC 5.1.1.10). Catalysed by amino-acid racemase: K6R05_18810.
- D-Cysteine => Pyruvate. D-Cysteine + H2O <=> Hydrogen sulfide + Ammonia + Pyruvate (R01874, EC 4.4.1.15). Catalysed by D-cysteine desulfhydrase: K6R05_07825.
- LL-2,6-Diaminoheptanedioate <=> meso-2,6-Diaminoheptanedioate (R02735, EC 5.1.1.7). Catalysed by diaminopimelate epimerase: dapF (K6R05_17910).
- meso-2,6-Diaminoheptanedioate => L-Lysine. meso-2,6-Diaminoheptanedioate <=> L-Lysine + CO2 (R00451, EC 4.1.1.20). Catalysed by diaminopimelate decarboxylase: lysA (K6R05_03880).
- L-Lysine <=> D-Lysine (R00460, EC 5.1.1.10). Catalysed by amino-acid racemase: K6R05_18810.
